Organism: Solanum lycopersicum
Source: MapMan bin assignment (PLAZA 5.0)

Genes assigned to this bin (2):
- LOC101245353 (putative E3 ubiquitin-protein ligase LIN-1)
- Solyc07g020870.3

MapMan bin: External stimuli response > symbiont > symbiosis signalling pathway > ubiquitin E3 ligase (CERBERUS/LIN)
Identifier: 26.10.1.9
Parent bin: External stimuli response > symbiont > symbiosis signalling pathway
